Serine biosynthesis in Acetoanaerobium sticklandii DSM 519

Genome GCF_000196455.1 (Clostridia); 3 of 4 orthologous groups present.

- SerA, Phosphoglycerate dehydrogenase (COG0111; EC 1.1.1.95): CLOST_RS03150 (WP_013360796.1, 313 aa), CLOST_RS09170 (WP_013362025.1, 303 aa)
- SerB, Phosphoserine phosphatase (COG0560; EC 3.1.3.3): CLOST_RS05120 (WP_013361195.1, 242 aa)
- GlyA, Glycine/serine hydroxymethyltransferase (COG0112; EC 2.1.2.1): CLOST_RS02225 (WP_013360641.1, 417 aa), CLOST_RS06640 (WP_013361509.1, 413 aa)
Not found in this genome: SerC (COG1932)
